MapMan bin: Protein translocation > nucleus > nucleocytoplasmic transport > nuclear transport receptor activities
Species: Zea mays
Database: MapMan bin assignment (MapMan store resource 537)
Identifier: 23.5.2.1
Parent bin: Protein translocation > nucleus > nucleocytoplasmic transport
Child terms with annotated genes: Protein translocation > nucleus > nucleocytoplasmic transport > nuclear transport receptor activities > import karyopherin (IMB1) (4); Protein translocation > nucleus > nucleocytoplasmic transport > nuclear transport receptor activities > transport karyopherin (XPO4) (1); Protein translocation > nucleus > nucleocytoplasmic transport > nuclear transport receptor activities > transport karyopherin (XPO5) (1); Protein translocation > nucleus > nucleocytoplasmic transport > nuclear transport receptor activities > export karyopherin (XPO7) (1); Protein translocation > nucleus > nucleocytoplasmic transport > nuclear transport receptor activities > transport karyopherin (MOS14) (2); Protein translocation > nucleus > nucleocytoplasmic transport > nuclear transport receptor activities > transport karyopherin (TNPO3) (1); Protein translocation > nucleus > nucleocytoplasmic transport > nuclear transport receptor activities > transport karyopherin (PLANTKAP) (4); Protein translocation > nucleus > nucleocytoplasmic transport > nuclear transport receptor activities > import karyopherin (IMB2) (2); Protein translocation > nucleus > nucleocytoplasmic transport > nuclear transport receptor activities > import karyopherin (IMB3) (3); Protein translocation > nucleus > nucleocytoplasmic transport > nuclear transport receptor activities > import karyopherin (IMB4) (1); Protein translocation > nucleus > nucleocytoplasmic transport > nuclear transport receptor activities > import karyopherin (IMB5) (1); Protein translocation > nucleus > nucleocytoplasmic transport > nuclear transport receptor activities > import karyopherin (KA120) (1); Protein translocation > nucleus > nucleocytoplasmic transport > nuclear transport receptor activities > export karyopherin (XPO1) (2); Protein translocation > nucleus > nucleocytoplasmic transport > nuclear transport receptor activities > export karyopherin (XPO2) (2); Protein translocation > nucleus > nucleocytoplasmic transport > nuclear transport receptor activities > export karyopherin (XPO3/XPOT) (2)

Protein translocation > nucleus > nucleocytoplasmic transport > nuclear transport receptor activities > import karyopherin (IMB1) (4):
LOC100381984 LOC100383778 LOC103630277 LOC103635758

Protein translocation > nucleus > nucleocytoplasmic transport > nuclear transport receptor activities > transport karyopherin (XPO4) (1):
- LOC103643456 (exportin-4)

Protein translocation > nucleus > nucleocytoplasmic transport > nuclear transport receptor activities > transport karyopherin (XPO5) (1):
LOC103635172

Protein translocation > nucleus > nucleocytoplasmic transport > nuclear transport receptor activities > export karyopherin (XPO7) (1):
- LOC103629871 (exportin-7-A)

Protein translocation > nucleus > nucleocytoplasmic transport > nuclear transport receptor activities > transport karyopherin (MOS14) (2):
- LOC100382556 (uncharacterized LOC100382556)
- LOC103626170 (transportin MOS14)

Protein translocation > nucleus > nucleocytoplasmic transport > nuclear transport receptor activities > transport karyopherin (TNPO3) (1):
- LOC103654391 (transportin MOS14)

Protein translocation > nucleus > nucleocytoplasmic transport > nuclear transport receptor activities > transport karyopherin (PLANTKAP) (4):
Zm00001d003620, Zm00001d030382, Zm00001d019335, LOC100277820

Protein translocation > nucleus > nucleocytoplasmic transport > nuclear transport receptor activities > import karyopherin (IMB2) (2):
LOC100381988, LOC100273670

Protein translocation > nucleus > nucleocytoplasmic transport > nuclear transport receptor activities > import karyopherin (IMB3) (3):
LOC100273504, LOC103633334, Zm00001d006654

Protein translocation > nucleus > nucleocytoplasmic transport > nuclear transport receptor activities > import karyopherin (IMB4) (1):
LOC100383753

Protein translocation > nucleus > nucleocytoplasmic transport > nuclear transport receptor activities > import karyopherin (IMB5) (1):
- LOC100384150 (uncharacterized LOC100384150)

Protein translocation > nucleus > nucleocytoplasmic transport > nuclear transport receptor activities > import karyopherin (KA120) (1):
LOC103647957

Protein translocation > nucleus > nucleocytoplasmic transport > nuclear transport receptor activities > export karyopherin (XPO1) (2):
- LOC100384227 (Protein EXPORTIN 1A)
- LOC103625708 (protein EXPORTIN 1A)

Protein translocation > nucleus > nucleocytoplasmic transport > nuclear transport receptor activities > export karyopherin (XPO2) (2):
LOC103625943 LOC103643902

Protein translocation > nucleus > nucleocytoplasmic transport > nuclear transport receptor activities > export karyopherin (XPO3/XPOT) (2):
- LOC103633416 (exportin-T)
- LOC103647839 (exportin-T)
